Ralstonia syzygii subsp. celebesensis UGMSS_Db01

Carbohydrate-active enzymes of this genome, by CAZy family (locus or protein name [GenBank protein]).
Taxonomy ID: 1310168
Lineage: cellular organisms; Bacteria; Pseudomonadati; Pseudomonadota; Betaproteobacteria; Burkholderiales; Burkholderiaceae; Ralstonia; Ralstonia solanacearum species complex; Ralstonia syzygii
Glycoside Hydrolases (GH) in 39 proteins; GlycosylTransferases (GT) in 28 proteins; Polysaccharide Lyases (PL) in 1 proteins; Carbohydrate Esterases (CE) in 5 proteins; Carbohydrate-Binding Modules (CBM) in 10 proteins

GH3
  JK151_19260 (NagZ) [QQV57599.1]
GH5
  JK151_01450 [QQV55771.1]
GH6+CBM2
  JK151_17960 [QQV58333.1]
GH13
  JK151_07925 (TreS) [QQV56839.1]
GH18
  JK151_23025 [QQV58210.1]
GH23
  JK151_20785 [QQV57861.1]
  JK151_19725 [QQV57682.1]
  JK151_16455 [QQV58310.1]
  JK151_08850 [QQV54329.1]
  JK151_15045 [QQV55330.1]
  JK151_02305 [QQV55916.1]
  JK151_00705 [QQV55647.1]
GH23+CBM50
  JK151_20465 [QQV57808.1]
GH24
  JK151_20815 [QQV57867.1]
GH28
  JK151_03080 [QQV56936.1]
  JK151_23315 [QQV58256.1]
  JK151_18410 [QQV57460.1]
GH31
  JK151_19180 [QQV57587.1]
GH32
  JK151_21975 [QQV58045.1]
GH37
  JK151_23035 (TreA) [QQV58212.1]
GH73
  JK151_14420 (FlgJ) [QQV55226.1]
GH88
  JK151_18845 [QQV58345.1]
GH103
  JK151_20165 (MltB) [QQV57762.1]
  JK151_13630 [QQV55102.1]
GH104
  JK151_06540 [QQV56610.1]
  JK151_10775 [QQV57034.1]
  JK151_09470 [QQV54430.1]
GH135
  JK151_22665 [QQV58156.1]
GH166+CE21
  JK151_03170 [QQV56057.1]
GH186
  JK151_08050 [QQV56860.1]
  JK151_15545 [QQV55410.1]
GH191
  JK151_08345 [QQV54240.1]
GHnc
  JK151_23355 [QQV58406.1]
  JK151_15490 [QQV55401.1]
  JK151_18970 (MltG) [QQV57551.1]
GHnc+GH13
  JK151_07930 [QQV56840.1]
GT2
  JK151_23125 (PgaC) [QQV58225.1]
  JK151_10920 [QQV54679.1]
  JK151_08550 [QQV54276.1]
  JK151_01185 [QQV55732.1]
  JK151_00905 [QQV55682.1]
  JK151_00995 [QQV55695.1]
  JK151_08555 [QQV54277.1]
  JK151_01195 [QQV55733.1]
  JK151_08545 [QQV54275.1]
GT4
  JK151_12895 [QQV57062.1]
  JK151_12325 [QQV54899.1]
  JK151_12305 [QQV54895.1]
GT5
  JK151_07935 (GlgA) [QQV56841.1]
GT9
  JK151_05590 (WaaF) [QQV56455.1]
  JK151_01215 (WaaC) [QQV55736.1]
GT19
  JK151_11415 (LpxB) [QQV54765.1]
GT20
  JK151_06845 (OtsA) [QQV56658.1]
GT30
  JK151_01220 (WaaA) [QQV55737.1]
GT41
  JK151_23080 [QQV58402.1]
GT51
  JK151_15935 [QQV55475.1]
GT83
  JK151_13545 [QQV55091.1]
  JK151_10935 [QQV54682.1]
GT104
  JK151_19250 (EarP) [QQV57598.1]
GT119
  JK151_15200 (FtsW) [QQV55355.1]
  JK151_02180 (RodA) [QQV55893.1]
GT121
  JK151_08540 [QQV54274.1]
  JK151_05620 [QQV56460.1]
GT122
  JK151_01190 [QQV56914.1]
PLnc
  JK151_12310 [QQV54896.1]
CE4
  JK151_13010 (PuuE) [QQV55011.1]
CE4+GH153
  JK151_23120 (PgaB) [QQV58403.1]
CE8
  JK151_21705 [QQV58380.1]
CE11
  JK151_15160 [QQV55349.1]
CBM32
  JK151_23045 [QQV58214.1]
CBM32+CBM32
  JK151_09125 [QQV54376.1]
CBM48+GH13
  JK151_07920 (GlgB) [QQV56838.1]
CBM50
  JK151_19215 [QQV57594.1]
  JK151_10000 [QQV54516.1]
  JK151_09065 (LysM) [QQV54366.1]
  JK151_02210 [QQV55899.1]
CBM63
  JK151_18020 [QQV57397.1]